Organism: Kitasatospora cheerisanensis KCTC 2395. Proteins placed by automatic annotation (unreviewed entries).

Member: molybdopterin molybdotransferase (EC 2.10.1.1). Genes: KCH_45790 (A0A066Z174), KCH_39170 (A0A066Z1C3)
  adenylyl-molybdopterin + molybdate = Mo-molybdopterin + AMP + H(+) [RHEA:35047]
Member: GTP 3',8-cyclase (EC 4.1.99.22). Genes: moaA (KCH_57210, A0A066YM26)
  GTP + AH2 + S-adenosyl-L-methionine = (8S)-3',8-cyclo-7,8-dihydroguanosine 5'-triphosphate + 5'-deoxyadenosine + L-methionine + A + H(+) [RHEA:49576]
Member: cyclic pyranopterin monophosphate synthase (EC 4.6.1.17). Genes: moaC (KCH_45800, A0A066Z0Q6)
  (8S)-3',8-cyclo-7,8-dihydroguanosine 5'-triphosphate = cyclic pyranopterin phosphate + diphosphate [RHEA:49580]
Other members. Genes: KCH_45810 (A0A066YRR0)

Pathway: molybdopterin biosynthesis (cofactor biosynthesis) in Kitasatospora cheerisanensis KCTC 2395.
